Organism: Flavivirga aquatica. Proteins placed by automatic annotation (unreviewed entries).

Sub-pathway: IMP from 5-formamido-1-(5-phospho-D-ribosyl)imidazole-4-carboxamide
Step 1 of 1: IMP cyclohydrolase (EC 3.5.4.10); phosphoribosylaminoimidazolecarboxamide formyltransferase (EC 2.1.2.3). Genes: purH (A8C32_08705, A0A1E5SJD2)
  IMP + H2O = 5-formamido-1-(5-phospho-D-ribosyl)imidazole-4-carboxamide [RHEA:18445]
  (6R)-10-formyltetrahydrofolate + 5-amino-1-(5-phospho-beta-D-ribosyl)imidazole-4-carboxamide = 5-formamido-1-(5-phospho-D-ribosyl)imidazole-4-carboxamide + (6S)-5,6,7,8-tetrahydrofolate [RHEA:22192]

Sub-pathway: N(1)-(5-phospho-D-ribosyl)glycinamide from 5-phospho-alpha-D-ribose 1-diphosphate
Step 2 of 2: phosphoribosylamine--glycine ligase (EC 6.3.4.13). Genes: purD (A8C32_18915, A0A1E5T3Y3)
  5-phospho-beta-D-ribosylamine + glycine + ATP = N(1)-(5-phospho-beta-D-ribosyl)glycinamide + ADP + phosphate + H(+) [RHEA:17453]

Sub-pathway: N(2)-formyl-N(1)-(5-phospho-D-ribosyl)glycinamide from N(1)-(5-phospho-D-ribosyl)glycinamide (10-formyl THF route)
Step 1 of 1: phosphoribosylglycinamide formyltransferase 1 (EC 2.1.2.2). Genes: A8C32_12845 (A0A1E5TDY8)
  N(1)-(5-phospho-beta-D-ribosyl)glycinamide + (6R)-10-formyltetrahydrofolate = N(2)-formyl-N(1)-(5-phospho-beta-D-ribosyl)glycinamide + (6S)-5,6,7,8-tetrahydrofolate + H(+) [RHEA:15053]

Sub-pathway: 5-amino-1-(5-phospho-D-ribosyl)imidazole from N(2)-formyl-N(1)-(5-phospho-D-ribosyl)glycinamide
Step 1 of 2: phosphoribosylformylglycinamidine synthase (EC 6.3.5.3). Genes: purL (A8C32_17460, A0A1E5T876)
  N(2)-formyl-N(1)-(5-phospho-beta-D-ribosyl)glycinamide + L-glutamine + ATP + H2O = 2-formamido-N(1)-(5-O-phospho-beta-D-ribosyl)acetamidine + L-glutamate + ADP + phosphate + H(+) [RHEA:17129]
Step 2 of 2: phosphoribosylformylglycinamidine cyclo-ligase (EC 6.3.3.1). Genes: A8C32_06880 (A0A1E5SIE7)
  2-formamido-N(1)-(5-O-phospho-beta-D-ribosyl)acetamidine + ATP = 5-amino-1-(5-phospho-beta-D-ribosyl)imidazole + ADP + phosphate + H(+) [RHEA:23032]

Sub-pathway: 5-amino-1-(5-phospho-D-ribosyl)imidazole-4-carboxylate from 5-amino-1-(5-phospho-D-ribosyl)imidazole (N5-CAIR route)
Step 1 of 2: 5-(carboxyamino)imidazole ribonucleotide synthase (EC 6.3.4.18). Genes: purK (A8C32_15775, A0A1E5T975)
  5-amino-1-(5-phospho-beta-D-ribosyl)imidazole + hydrogencarbonate + ATP = 5-carboxyamino-1-(5-phospho-D-ribosyl)imidazole + ADP + phosphate + 2 H(+) [RHEA:19317]
Step 2 of 2: 5-(carboxyamino)imidazole ribonucleotide mutase (EC 5.4.99.18). Genes: purE (A8C32_15770, A0A1E5T974)
  5-carboxyamino-1-(5-phospho-D-ribosyl)imidazole + H(+) = 5-amino-1-(5-phospho-D-ribosyl)imidazole-4-carboxylate [RHEA:13193]

Sub-pathway: 5-amino-1-(5-phospho-D-ribosyl)imidazole-4-carboxamide from 5-amino-1-(5-phospho-D-ribosyl)imidazole-4-carboxylate
Step 1 of 2: phosphoribosylaminoimidazolesuccinocarboxamide synthase (EC 6.3.2.6). Genes: purC (A8C32_04610, A0A1E5SHB2)
  5-amino-1-(5-phospho-D-ribosyl)imidazole-4-carboxylate + L-aspartate + ATP = (2S)-2-[5-amino-1-(5-phospho-beta-D-ribosyl)imidazole-4-carboxamido]succinate + ADP + phosphate + 2 H(+) [RHEA:22628]
Step 2 of 2: adenylosuccinate lyase (EC 4.3.2.2). Genes: A8C32_00100 (A0A1E5TBH2)
  N(6)-(1,2-dicarboxyethyl)-AMP = fumarate + AMP [RHEA:16853]
  (2S)-2-[5-amino-1-(5-phospho-beta-D-ribosyl)imidazole-4-carboxamido]succinate = 5-amino-1-(5-phospho-beta-D-ribosyl)imidazole-4-carboxamide + fumarate [RHEA:23920]

Sub-pathway: formate from 10-formyl-5,6,7,8-tetrahydrofolate
Step 1 of 1: formyltetrahydrofolate deformylase (EC 3.5.1.10). Genes: purU (A8C32_06825, A0A1E5SIJ6)
  (6R)-10-formyltetrahydrofolate + H2O = (6S)-5,6,7,8-tetrahydrofolate + formate + H(+) [RHEA:19833]

Pathway: IMP biosynthesis via de novo pathway (purine metabolism) in Flavivirga aquatica.
